# Sulfur relay system - Polaribacter batillariae
KEGG pathway pbat04122
Organism: Polaribacter batillariae (Prokaryotes > Bacteria > Bacteroidota > Polaribacter)
Genes are placed on KEGG's reference pathway by orthology. The organism may not use every step.
Class: Genetic Information Processing > Folding, sorting and degradation

Interactions and regulation (reference wiring, genes placed by orthology)
* JL193_03170 [iscS] activates JL193_00820 [TST].
* JL193_07600 [moaD] binds JL193_10985 [moeZR]/JL193_01410 [moeZR].
* JL193_07600 [moaD] activates JL193_07610 [MOCS2B].
* JL193_03170 [iscS] activates JL193_10985 [moeZR]/JL193_01410 [moeZR].

Genes
* JL193_03170: cysteine desulfurase [K04487; EC 2.8.1.7]
* JL193_00820: sulfurtransferase [K01011; EC 2.8.1.1, 2.8.1.2]
* mnmA (JL193_02190): tRNA 2-thiouridine(34) synthase MnmA [K00566; EC 2.8.1.13]
* JL193_07610: molybdenum cofactor biosynthesis protein MoaE [K03635; EC 2.8.1.12]
* moaA (JL193_10965): GTP 3',8-cyclase MoaA [K03639; EC 4.1.99.22]
* JL193_07600: MoaD/ThiS family protein [K03636]
* JL193_10985: HesA/MoeB/ThiF family protein [K21147; EC 2.7.7.80, 2.7.7.-, 2.8.1.11, 2.8.1.-]
* JL193_01410: HesA/MoeB/ThiF family protein [K21147; EC 2.7.7.80, 2.7.7.-, 2.8.1.11, 2.8.1.-]
* moaC (JL193_10975): cyclic pyranopterin monophosphate synthase MoaC [K03637; EC 4.6.1.17]
* thiS (JL193_01445): sulfur carrier protein ThiS [K03154]
